Pathway: Methane metabolism - Burkholderia oklahomensis EO147
KEGG pathway bok00680
Organism: Burkholderia oklahomensis EO147 (Prokaryotes > Bacteria > Betaproteobacteria > Burkholderia)
The steps and any description are KEGG's general ones. This genome's genes are matched to them by orthology.
Class: Metabolism > Energy metabolism

Methane is metabolized principally by methanotrophs and methanogens in the global carbon cycle. Methanotrophs consume methane as the only source of carbon, while methanogens produce methane as a metabolic byproduct. Methylotrophs, which are microorganisms that can obtain energy for growth by oxidizing one-carbon compounds, such as methanol and methane, are situated between methanotrophs and methanogens. Methanogens can obtain energy for growth by converting a limited number of substrates to methane under anaerobic conditions. Three types of methanogenic pathways are known: CO2 to methane, methanol to methane, and acetate to methane. Methanogens use 2-mercaptoethanesulfonate (CoM; coenzyme M) as the terminal methyl carrier in methanogenesis and have four enzymes for CoM biosynthesis. Coenzyme B-Coenzyme M heterodisulfide reductase (Hdr), requiring for the final reaction steps of methanogenic pathway, is divided into two types: cytoplasmic HdrABC in most methanogens and membrane-bound HdrED in Methanosarcina species. In methanotrophs and methyltrophs methane is oxidized to form formaldehyde, which is at the diverging point for further oxidation to CO2 for energy source and assimilation for biosynthesis. There are three pathways that convert formaldehyde to C2 or C3 compounds: serine pathway, ribulose monophosphate pathway, and xylulose monophosphate pathway. The first two pathways are found in prokaryotes and the third is found in yeast. As a special case of methylotrophs, various amines can be used as carbon sources in trimethylamine metabolism.

## Serine biosynthesis, glycerate-3P => serine (module M00020, complete in this genome)
1) 3-Phospho-D-glycerate => 3-Phosphonooxypyruvate. 3-Phospho-D-glycerate + NAD+ <=> 3-Phosphonooxypyruvate + NADH + H+ (R01513, EC 1.1.1.95). Catalysed by D-3-phosphoglycerate dehydrogenase / 2-oxoglutarate reductase: DM82_3297, DM82_669.
2) 3-Phosphonooxypyruvate => O-Phospho-L-serine. O-Phospho-L-serine + 2-Oxoglutarate <=> 3-Phosphonooxypyruvate + L-Glutamate (R04173, EC 2.6.1.52). Catalysed by phosphoserine aminotransferase: serC (DM82_1807), serC (DM82_2144).
3) O-Phospho-L-serine => L-Serine. O-Phospho-L-serine + H2O <=> L-Serine + Orthophosphate (R00582, EC 3.1.3.3). Catalysed by phosphoserine phosphatase: serB (DM82_1444), DM82_3896.

## Formaldehyde assimilation, xylulose monophosphate pathway (module M00344, partly present)
1) Formaldehyde => Glycerone. Reaction R01440. No gene is listed for this step.
2) Glycerone => Glycerone phosphate. Reaction R01011. No gene is listed for this step.
3) Glycerone phosphate <=> D-Fructose 1,6-bisphosphate. D-Fructose 1,6-bisphosphate <=> Glycerone phosphate + D-Glyceraldehyde 3-phosphate (R01068, EC 4.1.2.13). Catalysed by fructose-bisphosphate aldolase, class II: fba (DM82_191).
4) D-Fructose 1,6-bisphosphate => D-Fructose 6-phosphate. D-Fructose 1,6-bisphosphate + H2O <=> D-Fructose 6-phosphate + Orthophosphate (R00762, EC 3.1.3.11). Catalysed by fructose-1,6-bisphosphatase I: DM82_2172.

## Further reactions
- Glycine => L-Serine. 5,10-Methylenetetrahydrofolate + Glycine + H2O <=> Tetrahydrofolate + L-Serine (R00945, EC 2.1.2.1). Catalysed by glycine hydroxymethyltransferase: DM82_2426, glyA2 (DM82_4651).
- 2-Phospho-D-glycerate <=> Phosphoenolpyruvate. 2-Phospho-D-glycerate <=> Phosphoenolpyruvate + H2O (R00658, EC 4.2.1.11). Catalysed by enolase 1/2/3: eno (DM82_1874).
- Phosphoenolpyruvate => Oxaloacetate. Orthophosphate + Oxaloacetate <=> H2O + Phosphoenolpyruvate + CO2 (R00345, EC 4.1.1.31). Catalysed by phosphoenolpyruvate carboxylase: DM82_444.
- Oxaloacetate => (S)-Malate. (S)-Malate + NAD+ <=> Oxaloacetate + NADH + H+ (R00342, EC 1.1.1.37). Catalysed by malate dehydrogenase: mdh (DM82_5969).
- Acetate <=> Acetyl phosphate. ATP + Acetate <=> ADP + Acetyl phosphate (R00315, EC 2.7.2.1). Catalysed by acetate kinase: ackA (DM82_6248).
- Acetyl phosphate <=> Acetyl-CoA. Acetyl-CoA + Orthophosphate <=> CoA + Acetyl phosphate (R00230, EC 2.3.1.8). Catalysed by phosphate acetyltransferase: DM82_6247; phosphate acetyltransferase: pta (DM82_5786).
- Acetate <=> Acetyl-CoA. ATP + Acetate + CoA <=> AMP + Diphosphate + Acetyl-CoA (R00235, EC 6.2.1.1). Catalysed by acetyl-CoA synthetase: acs (DM82_4474), DM82_4713, DM82_820.
- (2R)-3-Sulfolactate => 3-Sulfopyruvate. (2R)-3-Sulfolactate + NAD+ <=> 3-Sulfopyruvate + NADH + H+ (R07136, EC 1.1.1.37). Catalysed by malate dehydrogenase: mdh.
- D-Fructose 6-phosphate => D-Fructose 1,6-bisphosphate. ATP + D-Fructose 6-phosphate <=> ADP + D-Fructose 1,6-bisphosphate (R00756, EC 2.7.1.11). Catalysed by 6-phosphofructokinase 2: DM82_6249.
- L-Serine => 5,10-Methylenetetrahydromethanopterin. L-Serine + 5,6,7,8-Tetrahydromethanopterin <=> 5,10-Methylenetetrahydromethanopterin + Glycine + H2O (R09099, EC 2.1.2.1). Catalysed by glycine hydroxymethyltransferase: DM82_2426, glyA2.
- 2-Phospho-D-glycerate <=> 3-Phospho-D-glycerate (R01518, EC 5.4.2.11). Catalysed by 2,3-bisphosphoglycerate-dependent phosphoglycerate mutase: gpmA (DM82_3658); 2,3-bisphosphoglycerate-dependent phosphoglycerate mutase: DM82_2572.
- Formate => CO2. Formate + NAD+ <=> H+ + CO2 + NADH (R00519, EC 1.17.1.9). Catalysed by formate dehydrogenase major subunit: DM82_2155, DM82_5894, DM82_5895; formate dehydrogenase iron-sulfur subunit: DM82_2154, fdxH (DM82_5893); formate dehydrogenase subunit delta: DM82_2156; formate dehydrogenase subunit gamma: DM82_2153, DM82_5892.
- Pyruvate => Phosphoenolpyruvate. ATP + Pyruvate + H2O <=> AMP + Phosphoenolpyruvate + Orthophosphate (R00199, EC 2.7.9.2). Catalysed by pyruvate, water dikinase: ppsA (DM82_1724).
- Formaldehyde => Formate. Formaldehyde + NAD+ + H2O <=> Formate + NADH + H+ (R00604, EC 1.2.1.46). Catalysed by glutathione-independent formaldehyde dehydrogenase: fdhA (DM82_4649).
- S-(Hydroxymethyl)glutathione => S-Formylglutathione. S-(Hydroxymethyl)glutathione + NAD+ <=> S-Formylglutathione + NADH + H+ (R06983, EC 1.1.1.284). Catalysed by S-(hydroxymethyl)glutathione dehydrogenase / alcohol dehydrogenase: DM82_212.
- S-Formylglutathione => Formate. S-Formylglutathione + H2O <=> Formate + Glutathione (R00527, EC 3.1.2.12). Catalysed by S-formylglutathione hydrolase: fghA (DM82_213).
- Trimethylamine N-oxide => Trimethylamine. Trimethylamine + 2 Ferricytochrome c + H2O <=> Trimethylamine N-oxide + 2 Ferrocytochrome c + 2 H+ (R02560, EC 1.7.2.3). Catalysed by trimethylamine-N-oxide reductase (cytochrome c): dorA (DM82_5793).

## Other genes on the map
- DM82_5794: nitrate reductase delta subunit [K03533]

## Compounds on the reference map, across all species
CO2; Pyruvate; Acetyl-CoA; Acetate; Oxaloacetate; Glycine; Glyoxylate; Formate; L-Serine; Formaldehyde; Phosphoenolpyruvate; L-Tyrosine; D-Fructose 6-phosphate; Tetrahydrofolate; Glycerone phosphate; D-Glyceraldehyde 3-phosphate; Methanol; 5,10-Methylenetetrahydrofolate; (S)-Malate; Hydroxypyruvate; Glycerone; 3-Phospho-D-glycerate; D-Ribulose 5-phosphate; Methylamine; Acetyl phosphate; D-Xylulose 5-phosphate; CO; D-Glycerate; 2-Oxoadipate; D-Fructose 1,6-bisphosphate; Tyramine; Dimethylamine; Trimethylamine; Sulfoacetaldehyde; 2-Phospho-D-glycerate; Methanofuran; Coenzyme F420; Formylmethanofuran; O-Phospho-L-serine; S-Formylglutathione; N-Methyl-L-glutamate; Reduced coenzyme F420; Trimethylamine N-oxide; 5,6,7,8-Tetrahydromethanopterin; 5-Formyl-5,6,7,8-tetrahydromethanopterin; Methane; 3-Phosphonooxypyruvate; Coenzyme M; 2-(Methylthio)ethanesulfonate; 5,10-Methenyltetrahydromethanopterin; L-Malyl-CoA; 5,10-Methylenetetrahydromethanopterin; 5-Methyl-5,6,7,8-tetrahydromethanopterin; Coenzyme B; 5-Amino-6-(1-D-ribitylamino)uracil; Coenzyme M 7-mercaptoheptanoylthreonine-phosphate heterodisulfide; 3-Sulfopyruvate; D-arabino-Hex-3-ulose 6-phosphate; (2R)-O-Phospho-3-sulfolactate; (2R)-3-Sulfolactate; S-(Hydroxymethyl)glutathione; (R)-(Homo)2-citrate; 2-Oxopimelate; 2-Oxosuberate; 7-Oxoheptanoic acid; 7-Mercaptoheptanoic acid; 7-Mercaptoheptanoylthreonine; (-)-threo-Iso(homo)2-citrate; (R)-(Homo)3-citrate; (-)-threo-Iso(homo)3-citrate; 5-Methyl-H4SPT; Tetrahydrosarcinapterin; Coenzyme F420-3; Coenzyme F420-1; Coenzyme F420-0; 7,8-Didemethyl-8-hydroxy-5-deazariboflavin; (2S)-Lactyl-2-diphospho-5'-guanosine; (2S)-2-Phospholactate; cis-(Homo)2-aconitate; cis-(Homo)3-aconitate; gamma-Glutamyltyramine; (5-Formylfuran-3-yl)methyl phosphate; [5-(Aminomethyl)furan-3-yl]methyl phosphate; [5-(Aminomethyl)furan-3-yl]methyl diphosphate; (4-{4-[2-(gamma-L-Glutamylamino)ethyl]phenoxymethyl}furan-2-yl)methanamine; 5-Amino-5-(4-hydroxybenzyl)-6-(D-ribitylimino)-5,6-dihydrouracil; Dehydro coenzyme F420-0; Enolpyruvoyl-2-diphospho-5'-guanosine

## Modules complete in this genome
- Serine biosynthesis, glycerate-3P => serine (M00020)

## Related pathways
- Glycolysis / Gluconeogenesis; Pentose phosphate pathway; Glycine, serine and threonine metabolism; Lysine biosynthesis; Glyoxylate and dicarboxylate metabolism; Other carbon fixation pathways; Riboflavin metabolism; Folate biosynthesis; Nitrogen metabolism; Sulfur metabolism
